One subsystem of EMBL GEMs Methylocaldum szegediense O 12, a genome-scale metabolic model of Methylocaldum szegediense O 12: 58 reactions and 4 genes.
The model file names no subsystems; reactions are grouped by the subsystem or pathway that their identifiers have in BiGG, VMH, KEGG or MetaCyc, so a group may be only a fragment of its pathway.

reaction | equation | compartment | EC | gene rule | PMID
5-Dehydro-D-gluconate transport via diffusion (extracellular to periplasm) | 5-Dehydro-D-gluconate [extracellular space] ⇌ 5-Dehydro-D-gluconate [periplasm] | several | - | - | -
Acetate transport via diffusion (extracellular to periplasm) | Acetate [extracellular space] ⇌ Acetate [periplasm] | several | - | WP_026611721.1 or WP_036267977.1 | -
D-alanyl-D-alanine (DalaDala) transport via diffusion (extracellular to periplasm) | D-Alanyl-D-alanine [extracellular space] ⇌ D-Alanyl-D-alanine [periplasm] | several | - | - | -
GlcNAc-anhMurNAc transport via diffusion (extracellular to periplasm) | N-Acetyl-D-glucosamine(anhydrous)N-Acetylmuramic acid [extracellular space] ⇌ N-Acetyl-D-glucosamine(anhydrous)N-Acetylmuramic acid [periplasm] | several | - | - | -
Arsenite transport via diffusion (extracellular to periplasm) | Arsenite [extracellular space] ⇌ Arsenite [periplasm] | several | - | - | -
Butanesulfonate transport via diffusion (extracellular to periplasm) | Butanesulfonate [extracellular space] ⇌ Butanesulfonate [periplasm] | several | - | WP_026611721.1 or WP_036267977.1 | -
Butyrate transport via diffusion (extracellular to periplasm) | Butyrate (n-C4:0) [extracellular space] ⇌ Butyrate (n-C4:0) [periplasm] | several | - | WP_026611721.1 or WP_036267977.1 | -
Calcium (Ca+2) transport via diffusion (extracellular to periplasm) | Calcium [extracellular space] ⇌ Calcium [periplasm] | several | 3.6.3.8 | WP_026611721.1 or WP_036267977.1 | -
Cadmium (Cd+2) transport via diffusion (extracellular to periplasm) | Cadmium [extracellular space] ⇌ Cadmium [periplasm] | several | - | WP_026611721.1 or WP_036267977.1 | -
L-Cysteinylglycine transport via diffusion (extracellular to periplasm) | Cys-Gly [extracellular space] ⇌ Cys-Gly [periplasm] | several | - | - | -
Chloride (Cl-1) transport via diffusion (extracellular to periplasm) | Chloride [extracellular space] ⇌ Chloride [periplasm] | several | - | WP_026611721.1 or WP_036267977.1 | -
CO2 transport via diffusion (extracellular to periplasm) | CO2 [extracellular space] ⇌ CO2 [periplasm] | several | - | WP_026611721.1 or WP_036267977.1 | -
Cobalt (Co+2) transport via diffusion (extracellular to periplasm) | Co2+ [extracellular space] ⇌ Co2+ [periplasm] | several | - | WP_026611721.1 or WP_036267977.1 | -
Copper (Cu+2) transport via diffusion (extracellular to periplasm) | Cu2+ [extracellular space] ⇌ Cu2+ [periplasm] | several | - | WP_026611721.1 or WP_036267977.1 | -
Copper (Cu+1) transport via diffusion (extracellular to periplasm) | Cu+ [extracellular space] ⇌ Cu+ [periplasm] | several | - | WP_026611721.1 or WP_036267977.1 | -
D-arabinose transport via diffusion (extracellular to periplasm) | D Arabinose [extracellular space] ⇌ D Arabinose [periplasm] | several | - | - | -
Decanoate transport via diffusion (extracellular to periplasm) | Decanoate (n-C10:0) [extracellular space] ⇌ Decanoate (n-C10:0) [periplasm] | several | - | - | -
Ethanesulfonate transport via diffusion (extracellular to periplasm) | Ethanesulfonate [extracellular space] ⇌ Ethanesulfonate [periplasm] | several | - | WP_026611721.1 or WP_036267977.1 | -
Ethanol transport via diffusion (extracellular to periplasm) | Ethanol [extracellular space] ⇌ Ethanol [periplasm] | several | - | WP_026611721.1 or WP_036267977.1 | -
Iron (II) transport via diffusion (extracellular to periplasm) | Fe2+ [extracellular space] ⇌ Fe2+ [periplasm] | several | - | WP_026611721.1 or WP_036267977.1 | -
Iron (III) transport via diffusion (extracellular to periplasm) | Fe3+ [extracellular space] ⇌ Fe3+ [periplasm] | several | - | WP_026611721.1 or WP_036267977.1 | -
Formate transport via diffusion (extracellular to periplasm) | Formate [extracellular space] ⇌ Formate [periplasm] | several | - | WP_026611721.1 or WP_036267977.1 | -
Glucose transport via diffusion (extracellular to periplasm) | D-Glucose [extracellular space] ⇌ D-Glucose [periplasm] | several | - | - | -
D-glucuronat transport via diffusion (extracellular to periplasm) | D-Glucuronate [extracellular space] ⇌ D-Glucuronate [periplasm] | several | - | WP_026611721.1 or WP_036267977.1 | -
Glycerol transport via diffusion (extracellular to periplasm) | Glycerol [extracellular space] ⇌ Glycerol [periplasm] | several | - | WP_026611721.1 or WP_036267977.1 | -
H2O transport via diffusion (extracellular to periplasm) | H2O [extracellular space] ⇌ H2O [periplasm] | several | - | WP_026609927.1 or WP_026611721.1 or WP_036267977.1 or WP_051331852.1 (can also be spontaneous) | -
Hydrogen transport via diffusion (extracellular to periplasm) | H2 [extracellular space] ⇌ H2 [periplasm] | several | - | WP_026611721.1 or WP_036267977.1 | -
Proton transport via diffusion (extracellular to periplasm) | H+ [extracellular space] ⇌ H+ [periplasm] | several | - | WP_026611721.1 or WP_036267977.1 | -
Hypoxanthine transport via diffusion (extracellular to periplasm) | Hypoxanthine [extracellular space] ⇌ Hypoxanthine [periplasm] | several | - | WP_026611721.1 or WP_036267977.1 | -
L-isoleucine transport via diffusion (extracellular to periplasm) | L-Isoleucine [extracellular space] ⇌ L-Isoleucine [periplasm] | several | - | WP_026611721.1 or WP_036267977.1 | -
Isethionate transport via diffusion (extracellular to periplasm) | Isethionic acid [extracellular space] ⇌ Isethionic acid [periplasm] | several | - | WP_026611721.1 or WP_036267977.1 | -
Potassium transport via diffusion (extracellular to periplasm) | Potassium [extracellular space] ⇌ Potassium [periplasm] | several | - | WP_026611721.1 or WP_036267977.1 | -
L-leucine transport via diffusion (extracellular to periplasm) | L-Leucine [extracellular space] ⇌ L-Leucine [periplasm] | several | - | WP_026611721.1 or WP_036267977.1 | -
Methanol transport via diffusion (extracellular to periplasm) | Methanol [extracellular space] ⇌ Methanol [periplasm] | several | - | WP_026611721.1 or WP_036267977.1 | -
Magnesium (Mg+2) transport via diffusion (extracellular to periplasm) | Magnesium [extracellular space] ⇌ Magnesium [periplasm] | several | - | WP_026611721.1 or WP_036267977.1 | -
Manganese (Mn+2) transport via diffusion (extracellular to periplasm) | Mn2+ [extracellular space] ⇌ Mn2+ [periplasm] | several | - | WP_026611721.1 or WP_036267977.1 | -
Molybdate transport via diffusion (extracellular to periplasm) | Molybdate [extracellular space] ⇌ Molybdate [periplasm] | several | - | WP_026611721.1 or WP_036267977.1 | -
Methanesulfonate transport via diffusion (extracellular to periplasm) | Methanesulfonate [extracellular space] ⇌ Methanesulfonate [periplasm] | several | - | WP_026611721.1 or WP_036267977.1 | -
Nitrious oxide transport via diffusion (extracellular to periplasm) | Nitrous oxide [extracellular space] ⇌ Nitrous oxide [periplasm] | several | - | - | -
Sodium transport via diffusion (extracellular to periplasm) | Sodium [extracellular space] ⇌ Sodium [periplasm] | several | - | WP_026611721.1 or WP_036267977.1 | -
Ammonia transport via diffusion (extracellular to periplasm) | Ammonium [extracellular space] ⇌ Ammonium [periplasm] | several | - | WP_026611721.1 or WP_036267977.1 (can also be spontaneous) | -
Nickel transport via diffusion (extracellular to periplasm) | Nickel [extracellular space] ⇌ Nickel [periplasm] | several | - | WP_026611721.1 or WP_036267977.1 | -
Nitrite transport via diffusion (extracellular to periplasm) | Nitrite [extracellular space] ⇌ Nitrite [periplasm] | several | - | WP_026611721.1 or WP_036267977.1 | -
Nitrate transport via diffusion (extracellular to periplasm) | Nitrate [extracellular space] ⇌ Nitrate [periplasm] | several | - | WP_026611721.1 or WP_036267977.1 | -
Nitric oxide transport via diffusion (extracellular to periplasm) | Nitric oxide [extracellular space] ⇌ Nitric oxide [periplasm] | several | - | - | -
Octanoate transport via diffusion (extracellular to periplasm) | Octanoate (n-C8:0) [extracellular space] ⇌ Octanoate (n-C8:0) [periplasm] | several | - | - | -
Phosphate transport via diffusion (extracellular to periplasm) | Phosphate [extracellular space] ⇌ Phosphate [periplasm] | several | - | WP_026611721.1 or WP_036267977.1 | -
Propionate transport via diffusion | Propionate (n-C3:0) [extracellular space] ⇌ Propionate (n-C3:0) [periplasm] | several | - | WP_026611721.1 or WP_036267977.1 | -
L-Prolinylglycine transport via diffusion (extracellular to periplasm) | L-Prolinylglycine [extracellular space] ⇌ L-Prolinylglycine [periplasm] | several | - | - | -
Pyruvate transport via diffusion (extracellular to periplasm) | Pyruvate [extracellular space] ⇌ Pyruvate [periplasm] | several | - | WP_026611721.1 or WP_036267977.1 | -
Sulfite transport via diffusion (extracellular to periplasm) | Sulfite [extracellular space] ⇌ Sulfite [periplasm] | several | - | WP_026611721.1 or WP_036267977.1 | -
Sulfate transport via diffusion (extracellular to periplasm) | Sulfate [extracellular space] ⇌ Sulfate [periplasm] | several | - | WP_026611721.1 or WP_036267977.1 | -
Spermidine transport via diffusion (extracellular to periplasm) | Spermidine [extracellular space] ⇌ Spermidine [periplasm] | several | - | - | -
Sulfoaceate transport via diffusion (extracellular to periplasm) | Sulfoacetate [extracellular space] ⇌ Sulfoacetate [periplasm] | several | - | WP_026611721.1 or WP_036267977.1 | -
Taurine transport via diffusion (extracellular to periplasm) | Taurine [extracellular space] ⇌ Taurine [periplasm] | several | - | WP_026611721.1 or WP_036267977.1 | -
Thiosulfate transport via diffusion (extracellular to periplasm) | Thiosulfate [extracellular space] ⇌ Thiosulfate [periplasm] | several | - | WP_026611721.1 or WP_036267977.1 | -
L-valine transport via diffusion (extracellular to periplasm) | L-Valine [extracellular space] ⇌ L-Valine [periplasm] | several | - | WP_026611721.1 or WP_036267977.1 | -
Zinc (Zn+2) transport via diffusion (extracellular to periplasm) | Zinc [extracellular space] ⇌ Zinc [periplasm] | several | - | WP_026611721.1 or WP_036267977.1 | -

Genes: WP_026611721.1, WP_036267977.1, WP_026609927.1, WP_051331852.1

Subsystem: Transport, Outer Membrane Porin